# Styrene degradation - Marinomonas arctica
KEGG pathway mard00643
Organism: Marinomonas arctica (Prokaryotes > Bacteria > other Gammaproteobacteria > Marinomonas)
Derived from the reference map by orthology, which does not show that the pathway is active here.
Class: Metabolism > Xenobiotics biodegradation and metabolism

Reactions
* Lactoyl-CoA => (S)-Lactate. Lactoyl-CoA + Acetate <=> (S)-Lactate + Acetyl-CoA (R05508, EC 2.8.3.1). Catalysed by propionate CoA-transferase: IBG28_06865.
* Acrylamide => Acrylic acid. Acrylic acid + Ammonia <=> Acrylamide + H2O (R05551, EC 3.5.1.4). Catalysed by amidase: IBG28_02000, IBG28_03685.
* 2-Phenylacetamide => Phenylacetic acid. 2-Phenylacetamide + H2O <=> Phenylacetic acid + Ammonia (R02540, EC 3.5.1.4). Catalysed by amidase: IBG28_02000, IBG28_03685.
* Phenylacetonitrile => Phenylacetic acid. Phenylacetonitrile + 2 H2O <=> Phenylacetic acid + Ammonia (R07855, EC 3.5.5.1). Catalysed by nitrilase: IBG28_18235, IBG28_18320, IBG28_18330.
